A KEGG organism pathway
Organism: Streptococcus ruminicola (Prokaryotes > Bacteria > Bacilli > Streptococcus)
Projected from a reference pathway through KEGG orthologs, so not all of it need apply to this organism.

[Reaction sequence 1]
(1) Acetyl-CoA <=> Acetyl phosphate. Acetyl-CoA + Orthophosphate <=> CoA + Acetyl phosphate (R00230, EC 2.3.1.8). Catalysed by phosphate acetyltransferase: pta (GPZ88_08470).
(2) Acetyl phosphate <=> Acetate. ATP + Acetate <=> ADP + Acetyl phosphate (R00315, EC 2.7.2.1). Catalysed by acetate kinase: GPZ88_05060.

Name of this pathway: Taurine and hypotaurine metabolism - Streptococcus ruminicola
KEGG pathway srum00430
Class: Metabolism > Metabolism of other amino acids

[Modules complete in this genome]
- Phosphate acetyltransferase-acetate kinase pathway, acetyl-CoA => acetate (M00579)
